Organism: Salvia bowleyana
Source: MapMan bin assignment (PLAZA 5.0)

Genes assigned to this bin (2):
- SalBow4G2873
- SalBow7G3647

MapMan bin: Coenzyme metabolism > phylloquinone biosynthesis > salvage phytyl-diphosphate biosynthesis > phytyl-phosphate kinase (VTE6)
Identifier: 7.14.1.1
Parent bin: Coenzyme metabolism > phylloquinone biosynthesis > salvage phytyl-diphosphate biosynthesis
